Selenocysteinyl-tRNA(Sec) biosynthesis in Nostoc piscinale CENA21

Class: Aminoacyl-tRNA biosynthesis. Proteins placed by automatic annotation (unreviewed entries).

Sub-pathway: L-seryl-tRNA(Sec) from L-serine and tRNA(Sec)
Step 1 of 1: serine--tRNA ligase (EC 6.1.1.11). Genes: serS (ACX27_28570, A0A0M4SVV3)
  tRNA(Sec) + L-serine + ATP = L-seryl-tRNA(Sec) + AMP + diphosphate + H(+) [RHEA:42580]
  tRNA(Ser) + L-serine + ATP = L-seryl-tRNA(Ser) + AMP + diphosphate + H(+) [RHEA:12292]
